Aliiphycobium algicola G2-2

Carbohydrate-active enzymes of this genome, by CAZy family (locus or protein name [GenBank protein]).
Taxonomy ID: 3092120
Lineage: cellular organisms; Bacteria; Pseudomonadati; Pseudomonadota; Alphaproteobacteria; Rhodobacterales; Roseobacteraceae; Aliiphycobium
Glycoside Hydrolases (GH) in 17 proteins; GlycosylTransferases (GT) in 33 proteins; Carbohydrate Esterases (CE) in 1 proteins; Carbohydrate-Binding Modules (CBM) in 2 proteins

GH3
  U5922_007800 (NagZ) [XHP79350.1]
GH23
  U5922_013475 [XHP77316.1]
  U5922_005920 [XHP79021.1]
  U5922_012000 [XHP77061.1]
  U5922_003230 [XHP78554.1]
GH25
  U5922_010595 [XHP76824.1]
GH102
  U5922_015110 [XHP77602.1]
GH103
  U5922_013180 [XHP77266.1]
  U5922_017515 [XHP78027.1]
  U5922_011470 [XHP76970.1]
  U5922_008285 [XHP79436.1]
GH104
  U5922_000010 [XHP76480.1]
GH108
  U5922_007650 [XHP79325.1]
GHnc
  U5922_004485 [XHP78772.1]
  U5922_008235 [XHP79427.1]
  U5922_013355 [XHP77294.1]
  U5922_014125 [XHP77433.1]
GT2
  U5922_014695 [XHP79793.1]
  U5922_009165 [XHP79598.1]
  U5922_003525 [XHP78603.1]
  U5922_014370 (fragment) [XHP77470.1]
  U5922_003510 [XHP78601.1]
  U5922_014530 [XHP77499.1]
  U5922_016970 [XHP77931.1]
  U5922_003565 [XHP78611.1]
GT4
  U5922_014520 [XHP77497.1]
  U5922_014540 [XHP77501.1]
  U5922_014705 [XHP77529.1]
  U5922_014360 [XHP77468.1]
  U5922_017790 (fragment) [XHP78070.1]
  U5922_003490 [XHP78597.1]
  U5922_003505 (EpsE) [XHP78600.1]
  U5922_003570 [XHP78612.1]
  U5922_017770 [XHP78066.1]
  U5922_003480 [XHP78595.1]
GT14
  U5922_017130 [XHP77961.1]
GT19
  U5922_006015 (LpxB) [XHP79034.1]
GT26
  U5922_003590 [XHP78614.1]
GT28
  U5922_008925 [XHP79553.1]
GT30
  U5922_011580 [XHP76991.1]
  U5922_016055 [XHP77772.1]
  U5922_014000 [XHP77414.1]
  U5922_013995 [XHP77413.1]
GT51
  U5922_014995 (MtgA) [XHP77581.1]
  U5922_017240 [XHP77980.1]
  U5922_004545 [XHP78782.1]
GT107+GT107
  U5922_003020 [XHP78517.1]
GT119
  U5922_002775 (RodA) [XHP78472.1]
  U5922_008930 (FtsW) [XHP79554.1]
GTnc
  U5922_005400 [XHP79706.1]
CE4
  U5922_013515 (PuuE) [XHP77322.1]
CBM50
  U5922_008630 [XHP79501.1]
CBM50+CBM50
  U5922_005315 [XHP78917.1]